Edwardsiella ictaluri S00-1912
==============================

Carbohydrate-active enzymes of this genome, by CAZy family (locus or protein name [GenBank protein]).
Taxonomy ID: 67780
Lineage: cellular organisms; Bacteria; Pseudomonadati; Pseudomonadota; Gammaproteobacteria; Enterobacterales; Hafniaceae; Edwardsiella
Glycoside Hydrolases (GH) in 26 proteins; GlycosylTransferases (GT) in 28 proteins; Polysaccharide Lyases (PL) in 3 proteins; Carbohydrate Esterases (CE) in 2 proteins; Carbohydrate-Binding Modules (CBM) in 6 proteins

GH3 (3): MAY76_18120 (NagZ) [WFO09929.1]; MAY76_14060 (BglX) [WFO09337.1]; MAY76_11280 (fragment) [WFO08932.1]
GH4 (2): MAY76_18245 [WFO09950.1]; MAY76_10425 [WFO08805.1]
GH8 (1): MAY76_08820 (BcsZ) [WFO11266.1]
GH18+GH18 (1): MAY76_16480 [WFO09699.1]
GH20 (1): MAY76_12900 [WFO11456.1]
GH23 (6): MAY76_06780 (MltC) [WFO10978.1]; MAY76_03515 [WFO10473.1]; MAY76_03885 (MltF) [WFO10530.1]; MAY76_18410 [WFO09975.1]; MAY76_12655 [WFO09139.1]; MAY76_05105 (SltY) [WFO11377.1]
GH23+CBM50+CBM50 (1): MAY76_11495 (MltD) [WFO08955.1]
GH77 (1): MAY76_09205 (MalQ) [WFO08608.1]
GH102 (1): MAY76_04190 (MltA) [WFO10581.1]
GH103 (1): MAY76_13465 (MltB) [WFO09248.1]
GH105 (1): MAY76_13360 [WFO09230.1]
GH108 (2): MAY76_15790 [WFO09599.1]; MAY76_17185 [WFO09798.1]
GH186 (1): MAY76_02090 [WFO11340.1]
GHnc (2): MAY76_06480 (fragment) [WFO10934.1]; MAY76_15390 (MltG) [WFO09539.1]
GT2 (2): MAY76_01395 (ArnC) [WFO10188.1]; MAY76_07870 [WFO11132.1]
GT4 (6): MAY76_01915 [WFO10249.1]; MAY76_01920 [WFO10250.1]; MAY76_07900 (fragment) [WFO11138.1]; MAY76_07880 [WFO11134.1]; MAY76_07905 [WFO11139.1]; MAY76_07885 [WFO11135.1]
GT5 (1): MAY76_09180 (GlgA) [WFO08605.1]
GT9 (3): MAY76_07920 (RfaF) [WFO11142.1]; MAY76_07890 (RfaQ) [WFO11136.1]; MAY76_07915 (RfaC) [WFO11141.1]
GT19 (1): MAY76_04030 (LpxB) [WFO10551.1]
GT25 (3): MAY76_14590 [WFO09409.1]; MAY76_14570 [WFO09407.1]; MAY76_01925 [WFO10251.1]
GT26 (1): MAY76_08075 (RffM) [WFO11166.1]
GT28 (1): MAY76_04585 (MurG) [WFO10640.1]
GT30 (1): MAY76_07875 (WaaA) [WFO11133.1]
GT35 (2): MAY76_09210 (MalP) [WFO08609.1]; MAY76_09175 (GlgP) [WFO11420.1]
GT51 (2): MAY76_05160 (MtgA) [WFO10726.1]; MAY76_09395 (MrcA) [WFO08639.1]
GT56 (1): MAY76_08065 [WFO11164.1]
GT83 (1): MAY76_01380 (ArnT) [WFO10186.1]
GT119 (1): MAY76_12705 (MrdB) [WFO09148.1]
GT120 (1): MAY76_08070 (WzyE) [WFO11165.1]
GT121 (1): MAY76_07910 [WFO11140.1]
PL8 (3): MAY76_11025 (fragment) [WFO08893.1]; MAY76_11030 [WFO08894.1]; MAY76_11020 (fragment) [WFO08892.1]
CE9 (1): MAY76_12870 (NagA) [WFO09169.1]
CE11 (1): MAY76_04555 (LpxC) [WFO10634.1]
CBM34+GH13 (1): MAY76_03200 (MalZ) [WFO11356.1]
CBM48+GH13 (1): MAY76_09195 (GlgB) [WFO08606.1]
CBM50 (2): MAY76_11235 (NlpD) [WFO11439.1]; MAY76_00590 (MepM) [WFO10076.1]
CBM50+CBM50 (1): MAY76_06100 (AmiB) [WFO11387.1]